Gut microbiome atlas model msp_1836: Methane metabolism
Organism: unclassified Muribaculaceae (metagenomic species pangenome msp_1836)
4 reactions.
The model file names no subsystems; reactions are grouped by the subsystem or pathway that their identifiers have in BiGG, VMH, KEGG or MetaCyc, so a group may be only a fragment of its pathway.

1. S-Formylglutathione hydrolase (rxn00377), EC 3.1.2.12
   H2O + S-Formylglutathione -> GSH + Formate + H+  (cytosol)

2. ATP:D-fructose-6-phosphate 1-phosphotransferase (rxn00545), EC 2.7.1.11
   ATP + D-fructose-6-phosphate -> ADP + D-fructose-1,6-bisphosphate  (cytosol)

3. D-Fructose-1,6-bisphosphate 1-phosphohydrolase (rxn00549), EC 3.1.3.11
   H2O + D-fructose-1,6-bisphosphate -> Phosphate + H+ + D-fructose-6-phosphate  (cytosol)

4. D-Fructose-1,6-bisphosphate D-glyceraldehyde-3-phosphate-lyase (rxn00786), EC 4.1.2.13
   D-fructose-1,6-bisphosphate <-> Glycerone-phosphate + Glyceraldehyde3-phosphate  (cytosol)